Pathway: Carbon fixation pathways in prokaryotes - Suicoccus acidiformans
KEGG pathway abae00720
Organism: Suicoccus acidiformans (Prokaryotes > Bacteria > Bacilli > Suicoccus)
Projected from a reference pathway through KEGG orthologs, so not all of it need apply to this organism.
Class: Metabolism > Energy metabolism

[Phosphate acetyltransferase-acetate kinase pathway, acetyl-CoA => acetate (module M00579, complete in this genome)]
1) Acetyl-CoA <=> Acetyl phosphate. Acetyl-CoA + Orthophosphate <=> CoA + Acetyl phosphate (R00230, EC 2.3.1.8). Catalysed by phosphate acetyltransferase: pta (CL176_08780), pta (CL176_10815).
2) Acetyl phosphate <=> Acetate. ATP + Acetate <=> ADP + Acetyl phosphate (R00315, EC 2.7.2.1). Catalysed by acetate kinase: CL176_04885.

[Further reactions]
  Acetyl-CoA => Malonyl-CoA. ATP + Acetyl-CoA + HCO3- <=> ADP + Orthophosphate + Malonyl-CoA (R00742, EC 6.4.1.2). Catalysed by acetyl-CoA carboxylase, biotin carboxylase subunit: accC (CL176_03690); acetyl-CoA carboxylase carboxyl transferase subunit alpha: CL176_03700; acetyl-CoA carboxylase carboxyl transferase subunit beta: CL176_03695; acetyl-CoA carboxylase biotin carboxyl carrier protein: accB (CL176_03680).
  Acetoacetyl-CoA => Acetyl-CoA. 2 Acetyl-CoA <=> CoA + Acetoacetyl-CoA (R00238, EC 2.3.1.9). Catalysed by acetyl-CoA C-acetyltransferase: CL176_01775.
  Pyruvate => Oxaloacetate. ATP + Pyruvate + HCO3- <=> ADP + Orthophosphate + Oxaloacetate (R00344, EC 6.4.1.1). Catalysed by pyruvate carboxylase: CL176_05870.
  Isocitrate => cis-Aconitate. Isocitrate <=> cis-Aconitate + H2O (R01900, EC 4.2.1.3). Catalysed by aconitate hydratase: acnA (CL176_02965).
  cis-Aconitate => Citrate. Citrate <=> cis-Aconitate + H2O (R01325, EC 4.2.1.3). Catalysed by aconitate hydratase: acnA.
  Formate + Tetrahydrofolate => 10-Formyltetrahydrofolate. Tetrahydrofolate + Formate + ATP <=> ADP + Orthophosphate + 10-Formyltetrahydrofolate (R00943, EC 6.3.4.3). Catalysed by formate--tetrahydrofolate ligase: CL176_06025.
  10-Formyltetrahydrofolate => 5,10-Methenyltetrahydrofolate. 5,10-Methenyltetrahydrofolate + H2O <=> 10-Formyltetrahydrofolate + H+ (R01655, EC 3.5.4.9). Catalysed by methylenetetrahydrofolate dehydrogenase (NADP+) / methenyltetrahydrofolate cyclohydrolase: CL176_05800.
  5,10-Methenyltetrahydrofolate => 5,10-Methylenetetrahydrofolate. 5,10-Methylenetetrahydrofolate + NADP+ <=> 5,10-Methenyltetrahydrofolate + NADPH (R01220, EC 1.5.1.5). Catalysed by methylenetetrahydrofolate dehydrogenase (NADP+) / methenyltetrahydrofolate cyclohydrolase: CL176_05800.

[Modules complete in this genome]
  Phosphate acetyltransferase-acetate kinase pathway, acetyl-CoA => acetate (M00579)
